NAC062 targets
Arabidopsis thaliana, PlantRegMap

Transcription factor gene: AT3G49530
Family: NAC
Product: NAC domain containing protein 62
Method: promoter motif matches that lie in conserved elements or pass the FunTFBS conservation filter

Targets with a functional binding site (FunTFBS) (28):
AT1G63730, AT2G01818, AT2G05060, AT2G34670, AT2G40860, AT3G10200, AT3G16330, AT3G18180, AT3G27027, AT3G43910, AT3G44765, AT3G53040, AT4G10510, AT4G14420, AT4G33490, AT4G35837, AT4G35840, AT5G40980, AT5G57670, ATLIG4, BZIP9, CLUB, CYSA, MGP4, NSF,
PHOS32, RHL41, TRI

Targets with a motif in a conserved element (145):
SRF4, AT1G58110, AT5G03880, CLC-A, AT5G06430, AT2G07675, HK2, AT3G61389, AT1G74050, ABCG2, AT3G08520, MIND, NMD3, AT2G01554, AT3G05500, AT3G57900, AT1G07730, AT5G11730, GA3OX1, AT5G27550, AT5G49990, AT1G61080, MAPKKK13, AT3G26140, CLE25,
INP1, AT4G16790, YUC8, AT5G44973, CLE9, WRKY33, GRF8, AT2G41225, EXPA12, LHCA3, AT4G22440, AT5G07080, bZIP6, AT2G34450, AT4G09630, SPS3F, MEF18, CYP81K1, TROL, AT4G30993, AT2G05765, AT5G17210, KNAT5, AT3G25290, AT2G39650,
AT5G04780, AT4G00525, RHM3, NAGK, AT5G13200, SEC3A, GSL12, AT1G62350, AT2G37050, AT3G18770, AT3G62080, AT2G39170, PDE247, AAC3, AT1G04810, AT4G36230, AT3G46600, AT1G66810, CYP718, RPN12b, AT1G26680, AT5G42050, AT2G33170, OFP5, TET5,
AT4G15660, AT5G08360, AT2G34460, AT1G21340, AT2G01780, AT3G01085, AT1G01180, TIM23-3, bZIP7, AT3G57910, CID4, AT3G18870, AT1G74055, VSR3, AT2G07751, CRK28, AT3G18670, AT4G28650, AT5G11490, ATMG00060, AT3G18880, AT3G61390, AT5G49320, ABCG38, AT5G54540,
AT3G57570, TRIP-1, A7, AT3G03060, AT4G24231, CIPK22, AT2G18193, GILP, AGL105, NRT1:2, MLO14, AT4G00165, MIR164c, AT3G14780, AT3G22415, BAS, AT2G40070, AT2G43210, FU, MAP65-9, ABCG20, TBL42, AT1G76640, AT5G58000, AT5G02460,
AT4G29640, AT5G23170, AT2G33855, SAC3A, AT3G55550, AT3G01860, AT2G38000, AT1G52140, AT1G15130, AT2G13950, AT3G12320, AT5G47380, PDLP1, AT3G47180, AT1G43020, AT1G31850, AT1G74910, AT5G10605, GSL11, AT4G39700
